Organism: Tindallia californiensis. Proteins placed by automatic annotation (unreviewed entries).

Member: glutathione gamma-glutamate hydrolase (EC 3.4.19.13); gamma-glutamyltransferase (EC 2.3.2.2). Genes: SAMN05192546_104303 (A0A1H3MWH4)
  glutathione + H2O = L-cysteinylglycine + L-glutamate [RHEA:28807]
  an S-substituted glutathione + H2O = an S-substituted L-cysteinylglycine + L-glutamate [RHEA:59468]
  an N-terminal (5-L-glutamyl)-[peptide] + an alpha-amino acid = 5-L-glutamyl amino acid + an N-terminal L-alpha-aminoacyl-[peptide] [RHEA:23904]

Pathway: glutathione metabolism (sulfur metabolism) in Tindallia californiensis.
